A KEGG organism pathway
Organism: Tympanuchus pallidicinctus (lesser prairie-chicken) (Eukaryotes > Animals > Birds > Galliformes)
Genes are placed on KEGG's reference pathway by orthology. The organism may not use every step.

Interactions and regulation (reference wiring, genes placed by orthology):
- GSK3B inhibits CCND1/CCND2/CCND3 by phosphorylation.
- The complex of RBL1 + E2F4/E2F5 + TFDP1/TFDP2 represses expression of MYC.
- MYC inhibits ZBTB17.
- ZBTB17 induces expression of 128089766 [CDKN2B].
- 128089766 [CDKN2B] inhibits the complex of CDK6 + CCND1/CCND2/CCND3.
- The complex of CDK6 + CCND1/CCND2/CCND3 inhibits RBL1/RBL2 and RB1 by phosphorylation.
- RBL1/RBL2 dissociates from the complex of TFDP1/TFDP2 + E2F4/E2F5.
- RB1 dissociates from the complex of TFDP1/TFDP2 + E2F1/E2F2/E2F3.
- The complex of 128074252 [SMAD4]/128090580 [SMAD4] + SMAD2/SMAD3 induces expression of 128089766 [CDKN2B].
- The complex of 128074252 [SMAD4]/128090580 [SMAD4] + SMAD2/SMAD3 represses expression of MYC.
- TGFB2/TGFB3 indirectly activates SMAD2/SMAD3.
- CDKN2C inhibits the complex of CDK6 + CCND1/CCND2/CCND3.
- ABL1 binds RB1.
- HDAC2/HDAC1 binds RB1.

Genes:
- CCND1 (128086508): G1/S-specific cyclin-D1 isoform X1 [K04503]
- CCND2 (128084476): G1/S-specific cyclin-D2 isoform X1 [K10151]
- CCND3 (128087997): G1/S-specific cyclin-D3 isoform X1 [K10152]
- CDK6 (128085161): cyclin-dependent kinase 6 isoform X1 [K02091; EC 2.7.11.22]
- RB1 (128071636): retinoblastoma-associated protein [K06618]
- RBL1 (128080934): retinoblastoma-like protein 1 isoform X1 [K04681]
- RBL2 (128081928): retinoblastoma-like protein 2 isoform X1 [K16332]
- ABL1 (128073888): tyrosine-protein kinase ABL1 isoform X1 [K06619; EC 2.7.10.2]
- HDAC2 (128079383): histone deacetylase 2 [K06067; EC 3.5.1.98]
- HDAC1 (128088402): histone deacetylase 1 [K06067; EC 3.5.1.98]
- E2F1 (128081153): transcription factor E2F1 [K17454]
- E2F2 (128088508): transcription factor E2F2 [K09389]
- E2F3 (128087933): transcription factor E2F3 isoform X1 [K06620]
- E2F4 (128082218): transcription factor E2F4 [K04682]
- E2F5 (128090727): transcription factor E2F5 [K04682]
- TFDP1 (128071628): transcription factor Dp-1 isoform X1 [K04683]
- TFDP2 (128082298): transcription factor Dp-2 isoform X1 [K09392]
- GSK3B (128072414): glycogen synthase kinase-3 beta [K03083; EC 2.7.11.26]
- TGFB2 (128081780): transforming growth factor beta-2 proprotein [K13376]
- TGFB3 (128086966): transforming growth factor beta-3 proprotein [K13377]
- SMAD2 (128074324): mothers against decapentaplegic homolog 2 isoform X1 [K04500]
- SMAD3 (128075634): mothers against decapentaplegic homolog 3 isoform X1 [K23605]
- 128074252: mothers against decapentaplegic homolog 4 [K04501]
- 128090580: LOW QUALITY PROTEIN: mothers against decapentaplegic homolog 4-like [K04501]
- MYC (128091562): myc proto-oncogene protein [K04377]
- ZBTB17 (128085080): zinc finger and BTB domain-containing protein 17 [K10500]
- 128089766: cyclin-dependent kinase 4 inhibitor B-like [K04685]
- CDKN2C (128072321): cyclin-dependent kinase 4 inhibitor [K06622]

This pathway is Cell cycle - Tympanuchus pallidicinctus (lesser prairie-chicken).
KEGG pathway tpai04110
Class: Cellular Processes > Cell growth and death
